Mfsd1
Organism: Mus musculus (translated from human by orthology)
Identifier: Q9DC37
Protein name: Lysosomal dipeptide transporter MFSD1

Regulation collected from pathway and interaction resources:
Ar (Androgen receptor) regulates transcription of Mfsd1 [HTRIdb; PMID 20610535]